Organism: Salmonella bongori serovar 66:z41:- str. SA19983605. Proteins placed by automatic annotation (unreviewed entries).

Sub-pathway: KDO(2)-lipid A from CMP-3-deoxy-D-manno-octulosonate and lipid IV(A)
Step 3 of 4: Kdo2-lipid IVA acyltransferase (EC 2.3.1.241). Genes: lpxL (LFZ56_13025, A0A248KA23)
  an alpha-Kdo-(2->4)-alpha-Kdo-(2->6)-lipid IVA + a fatty acyl-[ACP] = an alpha-Kdo-(2->4)-alpha-Kdo-(2->6)-(acyl)-lipid IVA + holo-[ACP] [RHEA:69396]
Step 4 of 4: acyl-Kdo2-lipid IVA acyltransferase (EC 2.3.1.243). Genes: msbB (LFZ56_09165, A0A248K854)
  an alpha-Kdo-(2->4)-alpha-Kdo-(2->6)-(acyl)-lipid IVA + a fatty acyl-[ACP] = an alpha-Kdo-(2->4)-alpha-Kdo-(2->6)-lipid A + holo-[ACP] [RHEA:69400]

Not placed at a step:
Other members. Genes: acpP (LFZ56_12810, A0A248KAN3)

Pathway: KDO(2)-lipid A biosynthesis (glycolipid biosynthesis) in Salmonella bongori serovar 66:z41:- str. SA19983605.
